Organism: Pedobacter antarcticus 4BY. Proteins placed by automatic annotation (unreviewed entries).

Sub-pathway: 1-deoxy-D-xylulose 5-phosphate from D-glyceraldehyde 3-phosphate and pyruvate
Step 1 of 1: 1-deoxy-D-xylulose-5-phosphate synthase (EC 2.2.1.7). Genes: dxs (N180_14195, A0A081PJ17)
  D-glyceraldehyde 3-phosphate + pyruvate + H(+) = 1-deoxy-D-xylulose 5-phosphate + CO2 [RHEA:12605]

Pathway: 1-deoxy-D-xylulose 5-phosphate biosynthesis (metabolic intermediate biosynthesis) in Pedobacter antarcticus 4BY.
